Nucleotide excision repair - Amycolatopsis orientalis
KEGG pathway aori03420
Organism: Amycolatopsis orientalis (Prokaryotes > Bacteria > Actinomycetota > Amycolatopsis)
Derived from the reference map by orthology, which does not show that the pathway is active here.
Class: Genetic Information Processing > Replication and repair

Nucleotide excision repair (NER) is a mechanism to recognize and repair bulky DNA damage caused by compounds, environmental carcinogens, and exposure to UV-light. In humans hereditary defects in the NER pathway are linked to at least three diseases: xeroderma pigmentosum (XP), Cockayne syndrome (CS), and trichothiodystrophy (TTD). The repair of damaged DNA involves at least 30 polypeptides within two different sub-pathways of NER known as transcription-coupled repair (TCR-NER) and global genome repair (GGR-NER). TCR refers to the expedited repair of lesions located in the actively transcribed strand of genes by RNA polymerase II (RNAP II). In GGR-NER the first step of damage recognition involves XPC-hHR23B complex together with XPE complex (in prokaryotes, uvrAB complex). The following steps of GGR-NER and TCR-NER are similar.

Genes
* SD37_05690: transcription-repair coupling factor [K03723; EC 5.6.2.4]
* SD37_25130: excinuclease ABC subunit A [K03701]
* SD37_25330: excinuclease ABC subunit B [K03702]
* SD37_14860: excinuclease ABC subunit C [K03703]
* SD37_30475: hypothetical protein [K03657; EC 5.6.2.4]
* SD37_35060: ATP-dependent DNA helicase [K03657; EC 5.6.2.4]
* SD37_35575: ATP-dependent DNA helicase [K03657; EC 5.6.2.4]
* SD37_37280: ATP-dependent DNA helicase PcrA [K03657; EC 5.6.2.4]
* SD37_25440: DNA polymerase I [K02335; EC 2.7.7.7]
* SD37_20720: DNA ligase (NAD(+)) LigA [K01972; EC 6.5.1.2]
* SD37_09035: DNA ligase (NAD(+)) LigA [K01972; EC 6.5.1.2]
* SD37_03815: helicase [K10843; EC 5.6.2.4]
